Quorum sensing - Synechocystis sp. PCC 6803
KEGG pathway syn02024
Organism: Synechocystis sp. PCC 6803 (Prokaryotes > Bacteria > Cyanobacteriota > Synechocystis)
The steps and any description are KEGG's general ones. This genome's genes are matched to them by orthology.
Class: Cellular Processes > Cellular community - prokaryotes

Quorum sensing (QS) is a regulatory system that allows bacteria to share information about cell density and adjust gene expression accordingly. All QS bacteria produce and release chemical signal molecules called autoinducers (AIs) that increase in concentration as a function of cell density. The most commonly studied AIs belong to one of the following three categories: acylated homoserine lactones, also referred to as AI-1, used by Gram-negative bacteria; peptide signals, used by Gram-positive bacteria; and AI-2, used by both Gram-negative and Gram-positive bacteria. QS can be divided into at least 4 steps: production of AIs by the bacterial cell; release of AIs, either actively or passively, into the surrounding environment; recognition of AIs by specific receptors; and leading to changes in gene regulation once they exceed a threshold concentration. The processes controlled by QS include virulence, competence, conjugation, antibiotic production, motility, sporulation, and biofilm formation.

## Genes
ssr3341: unknown protein [K03666]
trpE (slr0738): anthranilate synthetase alpha-subunit [K01657; EC 4.1.3.27]
trpG (slr0055): anthranilate synthase component II [K01658; EC 4.1.3.27]
slr1019: hypothetical protein [K06998; EC 5.3.3.17]
gad (sll1641): glutamate decarboxylase [K01580; EC 4.1.1.15]
slr0401: spermidine/putrescine-binding periplasmic protein [K02055]
slr1609: long-chain-fatty-acid CoA ligase [K01897; EC 6.2.1.3]
sll1371: catabolite gene activator protein [K10914]
sll1924: hypothetical protein [K10914]
ribG (slr0066): riboflavin biosynthesis protein [K11752; EC 3.5.4.26, 1.1.1.193]
sll1699: extracellular solute-binding protein [K02035]
slr1740: extracellular solute-binding protein [K02035]
sll0312: OppB in a binding protein-dependent transport system [K02033]
sll1768: OppB in a binding protein-dependent transport system [K02033]
sll0833: OppC in a binding protein-dependent transport system [K02034]
slr0324: OppC in a binding protein-dependent transport system [K02034]
sll1927: ABC transporter [K02031]
slr1471: inner membrane protein [K03217]
slr0535: serine proteinase [K14645; EC 3.4.21.-]
secE (ssl3335): secretory protein; SecE [K03073]
ycf47 (ssr3307): hypothetical protein [K03075]
secY (sll1814): preprotein translocase SecY subunit [K03076]
secA (sll0616): preprotein translocase SecA subunit [K03070; EC 7.4.2.8]
ftsY (slr2102): cell division protein; FtsY [K03110]
ffh (slr1531): signal recognition particle protein [K03106; EC 3.6.5.4]
